L-leucine biosynthesis in Geodermatophilus pulveris

Class: Amino-acid biosynthesis. Proteins placed by automatic annotation (unreviewed entries).

Sub-pathway: L-leucine from 3-methyl-2-oxobutanoate
Step 1 of 4: 2-isopropylmalate synthase (EC 2.3.3.13). Genes: leuA (SAMN06893096_10663, A0A239G9K7)
  3-methyl-2-oxobutanoate + acetyl-CoA + H2O = (2S)-2-isopropylmalate + CoA + H(+) [RHEA:21524]
Step 2 of 4: 3-isopropylmalate dehydratase (EC 4.2.1.33). Genes: leuC (SAMN06893096_101608, A0A239BCQ1), leuD (SAMN06893096_101609, A0A239BCS0)
  (2R,3S)-3-isopropylmalate = (2S)-2-isopropylmalate [RHEA:32287]
Step 3 of 4: 3-isopropylmalate dehydrogenase (EC 1.1.1.85). Genes: leuB (SAMN06893096_101596, A0A239BC65)
  (2R,3S)-3-isopropylmalate + NAD(+) = 4-methyl-2-oxopentanoate + CO2 + NADH [RHEA:32271]
Step 4 of 4: branched-chain-amino-acid transaminase (EC 2.6.1.42). Genes: SAMN06893096_101710 (A0A239BIF8)
  L-isoleucine + 2-oxoglutarate = (S)-3-methyl-2-oxopentanoate + L-glutamate [RHEA:24801]
  L-leucine + 2-oxoglutarate = 4-methyl-2-oxopentanoate + L-glutamate [RHEA:18321]
  L-valine + 2-oxoglutarate = 3-methyl-2-oxobutanoate + L-glutamate [RHEA:24813]
